Type VIII secretion system in Aliivibrio fischeri ES114

Genome GCF_000011805.1 (Gammaproteobacteria); 3 of 4 orthologous groups present.

- CsgA, Curli fimbriae curlin subunit, CsgA/CsgB family (COG6058): VF_RS12495 (WP_011262788.1, 189 aa)
- CsgE, Type VIII secretion (curli biogenesis) periplasmic component CsgE (COG6060): VF_RS12485 (WP_005421311.1, 150 aa)
- CsgF, Type VIII secretion (curli biogenesis) assembly factor CsgF (COG6061): VF_RS12480 (WP_005421309.1, 125 aa)
Not found in this genome: CsgC (COG6059)
